One subsystem of KBase model GCF_000009705.1, a genome-scale metabolic model of Nostoc sp. PCC 7120 = FACHB-418: 15 reactions and 24 genes.
The model file names no subsystems; reactions are grouped by the subsystem or pathway that their identifiers have in BiGG, VMH, KEGG or MetaCyc, so a group may be only a fragment of its pathway.

1. quinone reductase, EC 1.6.5.2, 1.6.99.6
   NADPH + H+ + Ubiquinone-8 => NADP + Ubiquinol-8  (cytosol)
   Genes: PCC7120DELTA_RS20910 and PCC7120DELTA_RS18515 and PCC7120DELTA_RS03095 and PCC7120DELTA_RS03100 and PCC7120DELTA_RS20915 and PCC7120DELTA_RS20920

2. hydrogenase (ubiquinone-8: 2 protons), EC 1.18.99.1
   2 H+ [cytosol] + H2 [cytosol] + Ubiquinone-8 [cytosol] => 2 H+ [extracellular space] + Ubiquinol-8 [cytosol]
   Genes: (PCC7120DELTA_RS05335 and PCC7120DELTA_RS05330) or PCC7120DELTA_RS21835

3. succinate dehyrdogenase
   FADH2 + Ubiquinone-8 => FAD + H+ + Ubiquinol-8  (cytosol)
   Genes: PCC7120DELTA_RS06590 and PCC7120DELTA_RS16615

4. quinone reductase, EC 1.6.5.2, 1.6.5.3
   NADH + H+ + 2-Demethylmenaquinone 8 => NAD + 2-Demethylmenaquinol 8  (cytosol)
   Genes: PCC7120DELTA_RS09565 and PCC7120DELTA_RS11110 and PCC7120DELTA_RS07490 and PCC7120DELTA_RS22205 and PCC7120DELTA_RS07485 and PCC7120DELTA_RS27605 and PCC7120DELTA_RS16585

5. NADH dehydrogenase (demethylmenaquinone-8 & 2.8 protons), EC 1.6.5.3
   NADH [cytosol] + 3.8 H+ [cytosol] + 2-Demethylmenaquinone 8 [cytosol] <=> NAD [cytosol] + 2.8 H+ [extracellular space] + 2-Demethylmenaquinol 8 [cytosol]
   Genes: PCC7120DELTA_RS20910 and PCC7120DELTA_RS18515 and PCC7120DELTA_RS03095 and PCC7120DELTA_RS03100 and PCC7120DELTA_RS20915 and PCC7120DELTA_RS20920

6. NAD(P) transhydrogenase, EC 1.6.1.1
   NADH [cytosol] + NADP [cytosol] + 2 H+ [extracellular space] <=> NAD [cytosol] + NADPH [cytosol] + 2 H+ [cytosol]
   Genes: PCC7120DELTA_RS18770 and PCC7120DELTA_RS18780 and PCC7120DELTA_RS18775

7. quinone reductase, EC 1.6.5.2, 1.6.99.6
   NADPH + H+ + 2-Demethylmenaquinone 8 => NADP + 2-Demethylmenaquinol 8  (cytosol)
   Genes: PCC7120DELTA_RS20910 and PCC7120DELTA_RS18515 and PCC7120DELTA_RS03095 and PCC7120DELTA_RS03100 and PCC7120DELTA_RS20915 and PCC7120DELTA_RS20920

8. Nitrate reductase (Ubiquinol-8), EC 1.7.99.4
   2 H+ [cytosol] + Nitrate [cytosol] + Ubiquinol-8 [cytosol] => H2O [cytosol] + 2 H+ [extracellular space] + Nitrite [cytosol] + Ubiquinone-8 [cytosol]
   Genes: PCC7120DELTA_RS04975

9. Nitrate reductase (Menaquinol-8)
   2 H+ [cytosol] + Nitrate [cytosol] + Menaquinol 8 [cytosol] <=> H2O [cytosol] + 2 H+ [extracellular space] + Nitrite [cytosol] + Menaquinone 8 [cytosol]
   Genes: PCC7120DELTA_RS04975

10. NADH dehydrogenase (menaquinone-8 & 0 protons), EC 1.6.5.3
   NADH + H+ + Menaquinone 8 => NAD + Menaquinol 8  (cytosol)
   Genes: PCC7120DELTA_RS09565 and PCC7120DELTA_RS11110 and PCC7120DELTA_RS07490 and PCC7120DELTA_RS22205 and PCC7120DELTA_RS07485 and PCC7120DELTA_RS27605 and PCC7120DELTA_RS16585

11. cytochrome oxidase bd (menaquinol-8: 2 protons)
   0.5 O2 [cytosol] + 2 H+ [cytosol] + Menaquinol 8 [cytosol] => H2O [cytosol] + 2 H+ [extracellular space] + Menaquinone 8 [cytosol]
   Genes: PCC7120DELTA_RS21835 or PCC7120DELTA_RS21830 or PCC7120DELTA_RS18445

12. NADH dehydrogenase (menaquinone-8 & 2 protons), EC 1.6.5.3
   NADH [cytosol] + 3 H+ [cytosol] + Menaquinone 8 [cytosol] => NAD [cytosol] + 2 H+ [extracellular space] + Menaquinol 8 [cytosol]
   Genes: PCC7120DELTA_RS20910 and PCC7120DELTA_RS18515 and PCC7120DELTA_RS03095 and PCC7120DELTA_RS03100 and PCC7120DELTA_RS20915 and PCC7120DELTA_RS20920

13. NADPH Quinone Reductase (Menaquinone-8), EC 1.6.99.6
   NADPH + H+ + Menaquinone 8 => NADP + Menaquinol 8  (cytosol)
   Genes: PCC7120DELTA_RS20910 and PCC7120DELTA_RS18515 and PCC7120DELTA_RS03095 and PCC7120DELTA_RS03100 and PCC7120DELTA_RS20915 and PCC7120DELTA_RS20920

14. Hydrogenase (menaquinone8: 2 protons), EC 1.18.99.1
   2 H+ [cytosol] + H2 [cytosol] + Menaquinone 8 [cytosol] => 2 H+ [extracellular space] + Menaquinol 8 [cytosol]
   Genes: PCC7120DELTA_RS05335 and PCC7120DELTA_RS05330

15. Hydrogenase (Demethylmenaquinone-8: 2 protons), EC 1.18.99.1
   2 H+ [cytosol] + H2 [cytosol] + 2-Demethylmenaquinone 8 [cytosol] => 2 H+ [extracellular space] + 2-Demethylmenaquinol 8 [cytosol]
   Genes: PCC7120DELTA_RS05335 and PCC7120DELTA_RS05330

Genes: PCC7120DELTA_RS20910, PCC7120DELTA_RS18515, PCC7120DELTA_RS03095, PCC7120DELTA_RS03100, PCC7120DELTA_RS20915, PCC7120DELTA_RS20920, PCC7120DELTA_RS05335, PCC7120DELTA_RS05330, PCC7120DELTA_RS21835, PCC7120DELTA_RS06590, PCC7120DELTA_RS16615, PCC7120DELTA_RS09565, PCC7120DELTA_RS11110, PCC7120DELTA_RS07490, PCC7120DELTA_RS22205, PCC7120DELTA_RS07485, PCC7120DELTA_RS27605, PCC7120DELTA_RS16585, PCC7120DELTA_RS18770, PCC7120DELTA_RS18780, PCC7120DELTA_RS18775, PCC7120DELTA_RS04975, PCC7120DELTA_RS21830, PCC7120DELTA_RS18445

Subsystem: Oxidative Phosphorylation